Pathway: Thiamine metabolism - Klebsiella aerogenes KCTC 2190
KEGG pathway eae00730
Organism: Klebsiella aerogenes KCTC 2190 (Prokaryotes > Bacteria > Enterobacteria > Klebsiella)
The steps and any description are KEGG's general ones. This genome's genes are matched to them by orthology.
Class: Metabolism > Metabolism of cofactors and vitamins

Thiamine biosynthesis, prokaryotes, AIR (+ DXP/tyrosine) => TMP/TPP (module M00127, complete in this genome):
Step 1: Sulfur-carrier protein => Adenylyl-[sulfur-carrier protein]. Sulfur-carrier protein + ATP <=> Adenylyl-[sulfur-carrier protein] + Diphosphate (R07459, EC 2.7.7.73). Catalysed by sulfur carrier protein ThiS adenylyltransferase: EAE_08170.
Step 2: Adenylyl-[sulfur-carrier protein] => Thiocarboxy-[sulfur-carrier protein]. [Enzyme]-S-sulfanylcysteine + Adenylyl-[sulfur-carrier protein] + Reduced acceptor <=> AMP + Thiocarboxy-[sulfur-carrier protein] + [Enzyme]-cysteine + Acceptor (R07461, EC 2.8.1.4). Catalysed by tRNA uracil 4-sulfurtransferase: EAE_12585.
Step 3: New starting compound: L-Tyrosine => Iminoglycine. L-Tyrosine + S-Adenosyl-L-methionine + Reduced acceptor <=> Iminoglycine + 4-Cresol + 5'-Deoxyadenosine + L-Methionine + Acceptor (R10246, EC 4.1.99.19). Catalysed by 2-iminoacetate synthase: thiH (EAE_08155).
Step 4: 1-Deoxy-D-xylulose 5-phosphate + Iminoglycine + Thiocarboxy-[sulfur-carrier protein] => 2-[(2R,5Z)-2-Carboxy-4-methylthiazol-5(2H)-ylidene]ethyl phosphate. 1-Deoxy-D-xylulose 5-phosphate + Iminoglycine + Thiocarboxy-[sulfur-carrier protein] <=> 2-[(2R,5Z)-2-Carboxy-4-methylthiazol-5(2H)-ylidene]ethyl phosphate + Sulfur-carrier protein + 2 H2O (R10247, EC 2.8.1.10). Catalysed by thiazole synthase: thiG (EAE_08160).
Step 5: 2-[(2R,5Z)-2-Carboxy-4-methylthiazol-5(2H)-ylidene]ethyl phosphate => 2-(2-Carboxy-4-methylthiazol-5-yl)ethyl phosphate. Reaction R09977. No gene is listed for this step.
Step 6: New starting compound: Aminoimidazole ribotide => 4-Amino-2-methyl-5-(phosphooxymethyl)pyrimidine. Aminoimidazole ribotide + S-Adenosyl-L-methionine <=> 4-Amino-2-methyl-5-(phosphooxymethyl)pyrimidine + 5'-Deoxyadenosine + L-Methionine + Formate + CO (R03472, EC 4.1.99.17). Catalysed by phosphomethylpyrimidine synthase: EAE_08180.
Step 7: 4-Amino-2-methyl-5-(phosphooxymethyl)pyrimidine => 4-Amino-5-hydroxymethyl-2-methylpyrimidine diphosphate. ATP + 4-Amino-2-methyl-5-(phosphooxymethyl)pyrimidine <=> ADP + 4-Amino-5-hydroxymethyl-2-methylpyrimidine diphosphate (R04509, EC 2.7.4.7). Catalysed by hydroxymethylpyrimidine/phosphomethylpyrimidine kinase: EAE_23675.
Step 8: 4-Amino-5-hydroxymethyl-2-methylpyrimidine diphosphate + 2-(2-Carboxy-4-methylthiazol-5-yl)ethyl phosphate => Thiamin monophosphate. 4-Amino-5-hydroxymethyl-2-methylpyrimidine diphosphate + 2-(2-Carboxy-4-methylthiazol-5-yl)ethyl phosphate <=> Thiamin monophosphate + Diphosphate + CO2 (R10712, EC 2.5.1.3). Catalysed by thiamine-phosphate pyrophosphorylase: EAE_08175.
Step 9: Thiamin monophosphate => Thiamin diphosphate. ATP + Thiamin monophosphate <=> ADP + Thiamin diphosphate (R00617, EC 2.7.4.16). Catalysed by thiamine-monophosphate kinase: EAE_12555.

Thiamine salvage pathway, HMP/HET => TMP (module M00899, complete in this genome):
Step 1: 5-(2-Hydroxyethyl)-4-methylthiazole => 4-Methyl-5-(2-phosphooxyethyl)thiazole. ATP + 5-(2-Hydroxyethyl)-4-methylthiazole <=> ADP + 4-Methyl-5-(2-phosphooxyethyl)thiazole (R04448, EC 2.7.1.50). Catalysed by hydroxyethylthiazole kinase: EAE_23680.
Step 2: New starting compound: 4-Amino-5-hydroxymethyl-2-methylpyrimidine => 4-Amino-2-methyl-5-(phosphooxymethyl)pyrimidine. ATP + 4-Amino-5-hydroxymethyl-2-methylpyrimidine <=> ADP + 4-Amino-2-methyl-5-(phosphooxymethyl)pyrimidine (R03471, EC 2.7.1.49). Catalysed by hydroxymethylpyrimidine/phosphomethylpyrimidine kinase: EAE_23675.
Step 3: 4-Amino-2-methyl-5-(phosphooxymethyl)pyrimidine => 4-Amino-5-hydroxymethyl-2-methylpyrimidine diphosphate. Reaction R04509 (EAE_23675), as in step 7 of module M00127.
Step 4: 4-Amino-5-hydroxymethyl-2-methylpyrimidine diphosphate + 4-Methyl-5-(2-phosphooxyethyl)thiazole => Thiamin monophosphate. 4-Amino-5-hydroxymethyl-2-methylpyrimidine diphosphate + 4-Methyl-5-(2-phosphooxyethyl)thiazole <=> Diphosphate + Thiamin monophosphate (R03223, EC 2.5.1.3). Catalysed by thiamine-phosphate pyrophosphorylase: EAE_08175.

Further reactions:
Thiamin monophosphate => Thiamine. Thiamin monophosphate + H2O <=> Thiamine + Orthophosphate (R02135, EC 3.1.3.1, 3.1.3.100). Catalysed by alkaline phosphatase: EAE_12370; ribosome biogenesis GTPase / thiamine phosphate phosphatase: EAE_09265.
Thiamin diphosphate => Thiamin monophosphate. Thiamin diphosphate + H2O <=> Thiamin monophosphate + Orthophosphate (R00615, EC 3.6.1.-). Catalysed by ribosome biogenesis GTPase / thiamine phosphate phosphatase: EAE_09265.
Thiamin diphosphate => Thiamin triphosphate. Thiamin diphosphate + ADP <=> Thiamin triphosphate + AMP (R11319, EC 2.7.4.3). Catalysed by adenylate kinase: adk (EAE_13010).
Thiamine => 4-Amino-5-hydroxymethyl-2-methylpyrimidine + 5-(2-Hydroxyethyl)-4-methylthiazole. Thiamine + H2O <=> 4-Amino-5-hydroxymethyl-2-methylpyrimidine + 5-(2-Hydroxyethyl)-4-methylthiazole + H+ (R02133, EC 3.5.99.2). Catalysed by thiaminase (transcriptional activator TenA): EAE_19500.
Thiamine => Thiamin monophosphate. ATP + Thiamine <=> ADP + Thiamin monophosphate (R02134, EC 2.7.1.89). Catalysed by thiamine kinase: thiK (EAE_16435).
4-Amino-5-aminomethyl-2-methylpyrimidine => 4-Amino-5-hydroxymethyl-2-methylpyrimidine. 4-Amino-5-aminomethyl-2-methylpyrimidine + H2O <=> 4-Amino-5-hydroxymethyl-2-methylpyrimidine + Ammonia (R09993, EC 3.5.99.2). Catalysed by thiaminase (transcriptional activator TenA): EAE_19500.
D-Glyceraldehyde 3-phosphate + Pyruvate => 1-Deoxy-D-xylulose 5-phosphate. Pyruvate + D-Glyceraldehyde 3-phosphate <=> 1-Deoxy-D-xylulose 5-phosphate + CO2 (R05636, EC 2.2.1.7). Catalysed by 1-deoxy-D-xylulose-5-phosphate synthase: EAE_12570.
[Enzyme]-cysteine + L-Cysteine => [Enzyme]-S-sulfanylcysteine. [Enzyme]-cysteine + L-Cysteine <=> [Enzyme]-S-sulfanylcysteine + L-Alanine (R07460, EC 2.8.1.7). Catalysed by cysteine desulfurase: EAE_00785.

Compounds on the reference map, across all species:
NAD+; Pyridoxal phosphate; Pyruvate; Glycine; Thiamin diphosphate; L-Tyrosine; L-Cysteine; D-Glyceraldehyde 3-phosphate; Thiamine; Thiamin monophosphate; 4-Amino-5-hydroxymethyl-2-methylpyrimidine; Thiamine acetic acid; Thiamin triphosphate; Aminoimidazole ribotide; 5-(2-Hydroxyethyl)-4-methylthiazole; 4-Methyl-5-(2-phosphooxyethyl)thiazole; 4-Amino-2-methyl-5-(phosphooxymethyl)pyrimidine; 4-Amino-5-hydroxymethyl-2-methylpyrimidine diphosphate; Thiamine aldehyde; 1-Deoxy-D-xylulose 5-phosphate; Iminoglycine; Sulfur-carrier protein; [Enzyme]-cysteine; [Enzyme]-S-sulfanylcysteine; Adenylyl-[sulfur-carrier protein]; Thiocarboxy-[sulfur-carrier protein]; N-Formyl-4-amino-5-aminomethyl-2-methylpyrimidine; 2-[(2R,5Z)-2-Carboxy-4-methylthiazol-5(2H)-ylidene]ethyl phosphate; 2-(2-Carboxy-4-methylthiazol-5-yl)ethyl phosphate; 4-Amino-5-aminomethyl-2-methylpyrimidine; ADP-5-ethyl-4-methylthiazole-2-carboxylate

Modules complete in this genome:
Thiamine biosynthesis, prokaryotes, AIR (+ DXP/tyrosine) => TMP/TPP (M00127)
Thiamine salvage pathway, HMP/HET => TMP (M00899)

Related pathways:
Glycolysis / Gluconeogenesis; Purine metabolism; Glycine, serine and threonine metabolism; Cysteine and methionine metabolism; Phenylalanine, tyrosine and tryptophan biosynthesis; Vitamin B6 metabolism
